Phospholipid metabolism in Paenibacillus endophyticus

Class: Lipid metabolism. Proteins placed by automatic annotation (unreviewed entries).

Member: acyl phosphate:glycerol-3-phosphate acyltransferase (EC 2.3.1.275). Genes: plsY (FHS16_004486, A0A7W5GBJ0)
  an acyl phosphate + sn-glycerol 3-phosphate = a 1-acyl-sn-glycero-3-phosphate + phosphate [RHEA:34075]
Member: phosphate acyltransferase (EC 2.3.1.274). Genes: plsX (FHS16_002194, A0A7W5C6M4)
  a fatty acyl-[ACP] + phosphate = an acyl phosphate + holo-[ACP] [RHEA:42292]
